Fatty acid biosynthesis in Exophiala spinifera

Class: Lipid metabolism. Proteins placed by automatic annotation (unreviewed entries).

Member: very-long-chain (3R)-3-hydroxyacyl-CoA dehydratase (EC 4.2.1.134). Genes: PV08_02133 (A0A0D2BR98)
  a very-long-chain (3R)-3-hydroxyacyl-CoA = a very-long-chain (2E)-enoyl-CoA + H2O [RHEA:45812]
Member: very-long-chain 3-oxoacyl-CoA reductase (EC 1.1.1.330). Genes: PV08_00363 (A0A0D2BLF8)
  a very-long-chain (3R)-3-hydroxyacyl-CoA + NADP(+) = a very-long-chain 3-oxoacyl-CoA + NADPH + H(+) [RHEA:48680]
